Organism: Methylophilales bacterium HTCC2181. Proteins placed by automatic annotation (unreviewed entries).

Sub-pathway: D-glycero-alpha-D-manno-heptose 7-phosphate and D-glycero-beta-D-manno-heptose 7-phosphate from sedoheptulose 7-phosphate
Step 1 of 1: D-sedoheptulose-7-phosphate isomerase (EC 5.3.1.28). Genes: gmhA (MB2181_05130, A0P7C3)
  2 D-sedoheptulose 7-phosphate = D-glycero-alpha-D-manno-heptose 7-phosphate + D-glycero-beta-D-manno-heptose 7-phosphate [RHEA:27489]

Pathway: D-glycero-D-manno-heptose 7-phosphate biosynthesis (carbohydrate biosynthesis) in Methylophilales bacterium HTCC2181.
